Organism: Pitta sordida. Proteins placed by automatic annotation (unreviewed entries).

Member: aldose 1-epimerase (EC 5.1.3.3). Genes: Galm (PITSOR_R04221, A0A851F177)
  alpha-D-glucose = beta-D-glucose [RHEA:10264]
  alpha-D-galactose = beta-D-galactose [RHEA:28675]
Member: hexokinase (EC 2.7.1.1); glucokinase (EC 2.7.1.2). Genes: Hk2 (PITSOR_R03791, A0A851FB97), Hk1_0 (PITSOR_R10417, A0A851FTP6), Hk1_1 (PITSOR_R10419, A0A851FYI6)
  D-glucose + ATP = D-glucose 6-phosphate + ADP + H(+) [RHEA:17825]
  a D-hexose + ATP = a D-hexose 6-phosphate + ADP + H(+) [RHEA:22740]
  D-fructose + ATP = D-fructose 6-phosphate + ADP + H(+) [RHEA:16125]
Member: hexokinase (EC 2.7.1.1); glucokinase (EC 2.7.1.2). Genes: Hk3 (PITSOR_R11783, A0A851FY91)
  D-glucose + ATP = D-glucose 6-phosphate + ADP + H(+) [RHEA:17825]
  a D-hexose + ATP = a D-hexose 6-phosphate + ADP + H(+) [RHEA:22740]
  D-fructose + ATP = D-fructose 6-phosphate + ADP + H(+) [RHEA:16125]
  D-mannose + ATP = D-mannose 6-phosphate + ADP + H(+) [RHEA:11028]

Pathway: hexose metabolism (carbohydrate metabolism) in Pitta sordida.
